Path2Models BMID000000142018: Glycerolipid metabolism
Organism: Hydra magnipapillata
9 reactions and 16 genes.
The model assigns no subsystems; reactions are grouped by the KEGG pathway of their KEGG reaction, so a group may be only a fragment of its pathway. Arrows are two-way because the pipeline did not curate directions.

1. ATP:(R)-glycerate 3-phosphotransferase, EC 2.7.1.31
   H(+) + 3-phospho-D-glycerate + ADP ⇌ D-glycerate + ATP  (intracellular)
   Genes: 100211693
   KEGG R01514

2. D-Glyceraldehyde:NAD+ oxidoreductase, EC 1.2.1.3
   H2O + D-glyceraldehyde + NAD(+) ⇌ 2 H(+) + NADH(2-) + D-glycerate  (intracellular)
   Genes: 100198995 or 100205388 or 100205406 or 100214197
   KEGG R01752

3. Glycerol:NADP+ oxidoreductase, EC 1.1.1.1, 1.1.1.2, 1.1.1.21, 1.1.1.72
   H(+) + D-glyceraldehyde + NADPH ⇌ NADP(+) + alditol  (intracellular)
   Genes: 100204444
   KEGG R01041

4. ATP:glycerol 3-phosphotransferase, EC 2.7.1.30
   H(+) + sn-glycerol 3-phosphate(2-) + ADP ⇌ ATP + alditol  (intracellular)
   Genes: 100210850
   KEGG R00847

5. sn-glycerol-3-phosphate phosphohydrolase, EC 3.1.3.21
   H2O + sn-glycerol 3-phosphate(2-) ⇌ alditol + phosphate  (intracellular)
   Genes: 100210850
   KEGG R00841

6. 1,2-diacyl-sn-glycerol 3-phosphate phosphohydrolase, EC 3.1.3.4, 3.1.3.81
   1,2-diacyl-sn-glycerol + phosphate ⇌ a 1,2-diacylglycerol-3-phosphate + H2O  (intracellular)
   Genes: 100199490 or 100214900 or 100208324 or 100210703 or 100213305
   KEGG R02239

7. acyl-CoA:1-acyl-sn-glycerol-3-phosphate 2-O-acyltransferase, EC 2.3.1.51
   a 1,2-diacylglycerol-3-phosphate + CoA ⇌ 1-acyl-sn-glycerol 3-phosphate + acyl-CoA  (intracellular)
   Genes: 100204372 or 100208959 or 100209966
   KEGG R02241

8. acyl-CoA:sn-glycerol-3-phosphate 1-O-acyltransferase, EC 2.3.1.15
   CoA + 1-acyl-sn-glycerol 3-phosphate ⇌ acyl-CoA + sn-glycerol 3-phosphate(2-)  (intracellular)
   Genes: 100209188
   KEGG R00851

9. ATP:1,2-diacylglycerol 3-phosphotransferase, EC 2.7.1.107
   H(+) + a 1,2-diacylglycerol-3-phosphate + ADP ⇌ ATP + 1,2-diacyl-sn-glycerol  (intracellular)
   Genes: 100208324 or 100210703 or 100213305 or 100199490 or 100214900
   KEGG R02240